Nitrogen metabolism - Streptomyces buecherae
KEGG pathway sby00910
Organism: Streptomyces buecherae (Prokaryotes > Bacteria > Actinomycetota > Streptomyces)
Derived from the reference map by orthology, which does not show that the pathway is active here.
Class: Metabolism > Energy metabolism

The biological process of the nitrogen cycle is a complex interplay among different microorganisms catalyzing different reactions, where nitrogen is found in various oxidation states ranging from +5 in nitrate to -3 in ammonia. The core nitrogen cycle involves four reduction pathways and two oxidation pathways. Nitrogen fixation is the process of reducing atmospheric molecular nitrogen to ammonia, a biologically useful reduced form incorporated into amino acids and other vital compounds. The ability of fixing atmospheric nitrogen by the nitrogenase enzyme complex is present in restricted prokaryotes (diazotrophs). The other reduction pathways are assimilatory nitrate reduction and dissimilatory nitrate reduction both for conversion to ammonia, and denitrification. Denitrification is a respiration in which nitrate or nitrite is reduced as a terminal electron acceptor under low oxygen or anoxic conditions, producing gaseous nitrogen compounds (N2, NO and N2O) to the atmosphere. The two oxidation pathways are nitrification and anaerobic ammonium oxidation (anammox). Nitrification is the oxidation of ammonia (NH3) with oxygen into nitrite followed by the oxidation of nitrite into nitrate. The first step is performed by ammonia-oxidizing microorganisms (e.g., Nitrosomonas and Nitrosococcus) and the second step by nitrite-oxidizing microorganisms (e.g., Nitrobacter). Anammox is a biochemical process of oxidizing ammonium (NH4+) into dinitrogen gas (N2) using nitrite as an electron acceptor. It occurs in the anammoxosome, a membrane bound compartment inside the cytoplasm, of anammox bacteria (e.g., Planctomycetes).

Dissimilatory nitrate reduction, nitrate => ammonia (module M00530, partly present)
(1) Nitrate => Nitrite. Nitrite + Acceptor + H2O <=> Nitrate + Reduced acceptor (R00798, EC 1.7.99.-). Catalysed by nitrate reductase / nitrite oxidoreductase, alpha subunit: H7H31_23865; nitrate reductase / nitrite oxidoreductase, beta subunit: narH (H7H31_23860); nitrate reductase gamma subunit: narI (H7H31_23850). Alternatively: Nitrate + Hydroquinone <=> Nitrite + Quinone + H2O (R09497, EC 1.7.5.1). Catalysed by nitrate reductase / nitrite oxidoreductase, alpha subunit: H7H31_23865; nitrate reductase / nitrite oxidoreductase, beta subunit: narH; nitrate reductase gamma subunit: narI.
(2) Nitrite => Ammonia. Reaction R00787 or R05712. No gene is listed for this step.

Further reactions
- Ammonia => L-Glutamine. ATP + L-Glutamate + Ammonia <=> ADP + Orthophosphate + L-Glutamine (R00253, EC 6.3.1.2). Catalysed by glutamine synthetase: glnA (H7H31_26320), glnA (H7H31_26535), H7H31_00255, H7H31_04735.
- L-Glutamate <=> Ammonia. L-Glutamate + NAD+ + H2O <=> 2-Oxoglutarate + Ammonia + NADH + H+ (R00243, EC 1.4.1.2). Catalysed by glutamate dehydrogenase: H7H31_22535.
- L-Glutamate <=> Ammonia. L-Glutamate + NADP+ + H2O <=> 2-Oxoglutarate + Ammonia + NADPH + H+ (R00248, EC 1.4.1.13, 1.4.1.4). Catalysed by glutamate dehydrogenase (NADP+): gdhA (H7H31_31565); glutamate synthase (NADPH) large chain: gltB (H7H31_27370); glutamate synthase (NADPH) small chain: H7H31_27375.
- L-Glutamine => L-Glutamate. 2 L-Glutamate + NADP+ <=> L-Glutamine + 2-Oxoglutarate + NADPH + H+ (R00114, EC 1.4.1.13). Catalysed by glutamate synthase (NADPH) large chain: gltB; glutamate synthase (NADPH) small chain: H7H31_27375.
- CO2 => HCO3-. HCO3- + H+ <=> CO2 + H2O (R10092, EC 4.2.1.1). Catalysed by carbonic anhydrase: H7H31_27035, H7H31_01655, H7H31_16760, H7H31_17460, H7H31_17875, H7H31_20425.
- 2-Nitropropane => Nitrite. Ethylnitronate + Oxygen + Reduced FMN <=> Acetaldehyde + Nitrite + FMN + H2O (R00025, EC 1.13.12.16). Catalysed by nitronate monooxygenase: H7H31_24780.
- Nitrile => Ammonia. Nitrile + 2 H2O <=> Carboxylate + Ammonia (R00540, EC 3.5.5.1). Catalysed by nitrilase: H7H31_30570.
